Guanine degradation in Pseudothioclava arenosa

Class: Purine metabolism. Proteins placed by automatic annotation (unreviewed entries).

Sub-pathway: xanthine from guanine
Step 1 of 1: guanine deaminase (EC 3.5.4.3). Genes: guaD (CLN94_02930, A0A2A4CTK4)
  guanine + H2O + H(+) = xanthine + NH4(+) [RHEA:14665]
